Organism: Spirosoma montaniterrae. Proteins placed by automatic annotation (unreviewed entries).

Sub-pathway: L-glutamate from L-proline
Step 2 of 2: L-glutamate gamma-semialdehyde dehydrogenase (EC 1.2.1.88). Genes: AWR27_20350 (A0A1P9X1E4)
  L-glutamate 5-semialdehyde + NAD(+) + H2O = L-glutamate + NADH + 2 H(+) [RHEA:30235]

Pathway: L-proline degradation into L-glutamate (amino-acid degradation) in Spirosoma montaniterrae.
